Hydrogen sulfide biosynthesis in Methylobacterium aquaticum

Class: Sulfur metabolism. Proteins placed by automatic annotation (unreviewed entries).

Sub-pathway: sulfite from sulfate
Step 1 of 3: sulfate adenylyltransferase (EC 2.7.7.4). Genes: cysH (Maq22A_c18935, A0A0C6FNM7), cysD (VP06_17645, A0A0J6SFE0)
  sulfate + ATP + H(+) = adenosine 5'-phosphosulfate + diphosphate [RHEA:18133]
Step 1 of 3: sulfate adenylyltransferase (EC 2.7.7.4); adenylyl-sulfate kinase (EC 2.7.1.25). Genes: cysN (Maq22A_c18930, A0A0C6FE72)
  sulfate + ATP + H(+) = adenosine 5'-phosphosulfate + diphosphate [RHEA:18133]
  adenosine 5'-phosphosulfate + ATP = 3'-phosphoadenylyl sulfate + ADP + H(+) [RHEA:24152]
Step 2 of 3: adenylyl-sulfate kinase (EC 2.7.1.25). Genes: cysC (Maq22A_c22610, A0A0C6F498), cysC (VP06_07480, A0A0J6SX88)
  adenosine 5'-phosphosulfate + ATP = 3'-phosphoadenylyl sulfate + ADP + H(+) [RHEA:24152]

Sub-pathway: hydrogen sulfide from sulfite (NADPH route)
Step 1 of 1: assimilatory sulfite reductase (NADPH) (EC 1.8.1.2). Genes: cysI (Maq22A_c18955, A0A0C6FE75), cysJ (Maq22A_c18950, A0A0C6FIJ6), cysI (VP06_12390, A0A0J6V8P6)
  hydrogen sulfide + 3 NADP(+) + 3 H2O = sulfite + 3 NADPH + 4 H(+) [RHEA:13801]
